MapMan bin: Solute transport > carrier-mediated transport > MFS superfamily > ATP:ADP antiporter (NTT)
Species: Citrus clementina
Database: MapMan bin assignment (PLAZA 5.0)
Identifier: 24.2.2.14
Parent bin: Solute transport > carrier-mediated transport > MFS superfamily

Genes assigned to this bin (1):
- LOC18037760 (plastidic ATP/ADP-transporter)
